Tetrahydrofolate interconversion in Stieleria marina

Class: One-carbon metabolism. Proteins placed by automatic annotation (unreviewed entries).

Member: glycine hydroxymethyltransferase (EC 2.1.2.1). Genes: glyA (K239x_52220, A0A517P1H6)
  (6R)-5,10-methylene-5,6,7,8-tetrahydrofolate + glycine + H2O = (6S)-5,6,7,8-tetrahydrofolate + L-serine [RHEA:15481]
Member: methylenetetrahydrofolate reductase (NADH) (EC 1.5.1.54); methylenetetrahydrofolate reductase [NAD(P)H] (EC 1.5.1.20). Genes: metF (K239x_22470, A0A517NT39)
  (6S)-5-methyl-5,6,7,8-tetrahydrofolate + NAD(+) = (6R)-5,10-methylene-5,6,7,8-tetrahydrofolate + NADH + H(+) [RHEA:19821]
Member: methenyltetrahydrofolate cyclohydrolase (EC 3.5.4.9); methylenetetrahydrofolate dehydrogenase (NADP(+)) (EC 1.5.1.5). Genes: folD (K239x_52640, A0A517P1J5)
  (6R)-5,10-methenyltetrahydrofolate + H2O = (6R)-10-formyltetrahydrofolate + H(+) [RHEA:23700]
  (6R)-5,10-methylene-5,6,7,8-tetrahydrofolate + NADP(+) = (6R)-5,10-methenyltetrahydrofolate + NADPH [RHEA:22812]
